MapMan bin: Protein homeostasis > ubiquitin-proteasome system > ubiquitin-fold protein deconjugation > RUB deconjugation > COP9 signalosome complex > component CSN3
Species: Chara braunii
Database: MapMan bin assignment (PLAZA 5.0)
Identifier: 19.2.3.3.1.3
Parent bin: Protein homeostasis > ubiquitin-proteasome system > ubiquitin-fold protein deconjugation > RUB deconjugation > COP9 signalosome complex

Genes assigned to this bin (1):
- CBR_g75710
